# ABC transporters - Streptococcus pluranimalium
KEGG pathway splr02010
Organism: Streptococcus pluranimalium (Prokaryotes > Bacteria > Bacilli > Streptococcus)
The steps and any description are KEGG's general ones. This genome's genes are matched to them by orthology.
Class: Environmental Information Processing > Membrane transport

## Interactions and regulation (reference wiring, genes placed by orthology)
  Orthophosphate is linked to the complex of pstB + pstA + pstC + C0J00_05345 [pstS]/C0J00_07085 [pstS] (relation type not given).
  L-Glutamine is linked to the complex of C0J00_04455 [glnQ] + C0J00_04460 [glnH] (relation type not given).
  L-Aspartate/L-Glutamate/L-Glutamine is linked to the complex of C0J00_07300 [peb1A] + C0J00_07305 [peb1B]/C0J00_07310 [peb1B] + C0J00_07295 [peb1C] (relation type not given).
  Spermidine/Putrescine is linked to the complex of C0J00_04335 [potA] + C0J00_04340 [potB] + C0J00_04345 [potC] + C0J00_04350 [potD] (relation type not given).
  L-Cystine is linked to the complex of C0J00_01865 [tcyC] + C0J00_01860 [tcyB]/C0J00_04585 [tcyB] + C0J00_01855 [tcyA]/C0J00_04580 [tcyA]/C0J00_09290 [tcyA] (relation type not given).
  L-Arginine/L-Lysine/L-Histidine is linked to the complex of C0J00_04510 [artP]/C0J00_04515 [artP] + C0J00_07530 [artQ] + glnQ (relation type not given).
  Maltose/Maltodextrin is linked to C0J00_01250 [msmX] (relation type not given).
  Betaine/Choline/L-Proline is linked to the complex of C0J00_03735 [proV] + C0J00_03740 [proW] (relation type not given).
  Betaine/Choline/L-Proline is linked to the complex of C0J00_08765 [opuA] + C0J00_08760 [opuC] (relation type not given).
  Galactose oligosaccharide/Cyclomaltodextrin/Maltodextrin is linked to the complex of C0J00_01250 [msmX] + C0J00_04480 [ganQ] + C0J00_04485 [ganP] + C0J00_04490 [cycB] (relation type not given).
  L-Lysine is linked to the complex of C0J00_08820 [lysY] + C0J00_08815 [lysX1] (relation type not given).
  L-Valine/L-Leucine/L-Isoleucine is linked to the complex of C0J00_02310 [livF] + C0J00_02305 [livG] + C0J00_02300 [livM] + C0J00_02295 [livH] + C0J00_02290 [livK] (relation type not given).
  Bacitracin is linked to the complex of C0J00_04970 [braD] + C0J00_04975 [braE] (relation type not given).
  Melibiose/Raffinose/Isomaltotriose is linked to C0J00_01250 [msmX] (relation type not given).
  Mannitol/D-Sorbitol is linked to C0J00_01250 [msmX] (relation type not given).
  D-Methionine is linked to the complex of C0J00_01900 [metN] + C0J00_01905 [metI] + C0J00_01890 [metQ]/C0J00_04955 [metQ] (relation type not given).
  Sucrose/Maltose/alpha,alpha-Trehalose is linked to C0J00_01250 [msmX] (relation type not given).
  Oligopeptide is linked to the complex of C0J00_01470 [oppF]/C0J00_01495 [oppF] + C0J00_01465 [oppD]/C0J00_01490 [oppD] + C0J00_01460 [oppC]/C0J00_01485 [oppC] + C0J00_01455 [oppB]/C0J00_01480 [oppB] + C0J00_01450 [oppA]/C0J00_01475 [oppA]/C0J00_09060 [oppA] (relation type not given).
  Cellobiose is linked to C0J00_01250 [msmX] (relation type not given).
  alpha-1,5-L-Arabinobiose/alpha-1,5-L-Arabinotriose/alpha-1,5-L-Arabinotetraose is linked to C0J00_01250 [msmX] (relation type not given).
  Chitobiose is linked to C0J00_01250 [msmX] (relation type not given).
  D-Glucose/D-Mannose is linked to C0J00_01250 [msmX] (relation type not given).
  Adenosine/Inosine/Uridine is linked to the complex of C0J00_01060 [bmpA]/C0J00_03525 [bmpA]/C0J00_05280 [bmpA] + C0J00_05265 [nupC] + C0J00_05275 [nupA] + C0J00_05270 [nupB] (relation type not given).
  Zinc cation is linked to the complex of C0J00_00750 [znuC] + C0J00_00755 [znuB] + C0J00_05050 [znuA]/C0J00_06670 [znuA] (relation type not given).
  Zinc cation/Manganese/Fe2+ is linked to the complex of C0J00_07705 [troB] + C0J00_07695 [troD] + C0J00_07700 [troC] + C0J00_07710 [troA] (relation type not given).
  AI-2/D-Ribose/D-Xylose is linked to the complex of C0J00_02415 [rbsA] + rbsC + C0J00_00915 [rbsB]/C0J00_02425 [rbsB] (relation type not given).
  Biotin is linked to C0J00_09630 [bioY] (relation type not given).
  Biotin is linked to the complex of C0J00_01225 [ecfT]/C0J00_10280 [ecfT] + C0J00_10290 [ecfA1] + C0J00_09630 [bioY] + C0J00_10285 [ecfA2] (relation type not given).

## Genes
  C0J00_04350: spermidine/putrescine ABC transporter substrate-binding protein [K11069]
  C0J00_04345: spermidine/putrescine ABC transporter permease PotC [K11070]
  C0J00_04340: spermidine/putrescine ABC transporter permease [K11071]
  C0J00_04335: spermidine/putrescine ABC transporter ATP-binding protein [K11072; EC 7.6.2.11]
  C0J00_03740: glycine/betaine ABC transporter permease [K02001]
  C0J00_03735: glycine betaine/L-proline ABC transporter ATP-binding protein [K02000; EC 7.6.2.9]
  C0J00_08760: glycine/betaine ABC transporter permease [K05845]
  C0J00_08765: glycine/betaine ABC transporter ATP-binding protein [K05847; EC 7.6.2.9]
  C0J00_01250: sugar ABC transporter ATP-binding protein [K10112; EC 7.5.2.-]
  C0J00_04490: sugar ABC transporter substrate-binding protein [K15770]
  C0J00_04485: sugar ABC transporter permease [K15771]
  C0J00_04480: sugar ABC transporter permease [K15772]
  C0J00_01060: BMP family ABC transporter substrate-binding protein [K07335]
  C0J00_03525: BMP family ABC transporter substrate-binding protein [K07335]
  C0J00_05280: BMP family ABC transporter substrate-binding protein [K07335]
  C0J00_05270: branched-chain amino acid ABC transporter permease [K23535]
  C0J00_05265: sugar ABC transporter permease [K23536]
  C0J00_05275: heme ABC transporter ATP-binding protein [K23537]
  C0J00_00915: GntR family transcriptional regulator [K10439]
  C0J00_02425: D-ribose ABC transporter substrate-binding protein [K10439]
  rbsC (C0J00_02420): ribose ABC transporter permease [K10440]
  C0J00_02415: D-xylose ABC transporter ATP-binding protein [K10441; EC 7.5.2.7]
  C0J00_02410: D-ribose pyranase [K06726; EC 5.4.99.62]
  C0J00_05345: phosphate-binding protein [K02040]
  C0J00_07085: phosphate ABC transporter substrate-binding protein [K02040]
  pstC (C0J00_05340): phosphate ABC transporter permease subunit PstC [K02037]
  pstC (C0J00_07080): phosphate ABC transporter permease subunit PstC [K02037]
  pstA (C0J00_05335): phosphate ABC transporter, permease protein PstA [K02038]
  pstA (C0J00_07075): phosphate ABC transporter, permease protein PstA [K02038]
  pstB (C0J00_05325): phosphate ABC transporter ATP-binding protein [K02036; EC 7.3.2.1]
  pstB (C0J00_05330): phosphate ABC transporter ATP-binding protein [K02036; EC 7.3.2.1]
  pstB (C0J00_07070): phosphate ABC transporter ATP-binding protein [K02036; EC 7.3.2.1]
  C0J00_04460: amino acid ABC transporter permease [K10036]
  C0J00_04455: peptide ABC transporter ATP-binding protein [K10038; EC 7.4.2.1]
  C0J00_07300: glutamine ABC transporter substrate-binding protein [K10039]
  C0J00_07305: amino acid ABC transporter permease [K10040]
  C0J00_07310: amino acid ABC transporter permease [K10040]
  C0J00_07295: ABC transporter [K10041; EC 7.4.2.1]
  C0J00_01855: amino acid ABC transporter substrate-binding protein [K02424]
  C0J00_04580: ABC transporter substrate-binding protein [K02424]
  C0J00_09290: amino acid ABC transporter substrate-binding protein [K02424]
  C0J00_01860: amino acid ABC transporter permease [K10009]
  C0J00_04585: amino acid ABC transporter permease [K10009]
  C0J00_01865: amino acid ABC transporter ATP-binding protein [K10010; EC 7.4.2.1]
  C0J00_04510: amino acid ABC transporter substrate-binding protein [K23059]
  C0J00_04515: amino acid ABC transporter substrate-binding protein [K23059]
  C0J00_07530: amino acid ABC transporter permease [K17077]
  glnQ (C0J00_07525): glutamine ABC transporter ATP-binding protein [K23060; EC 7.4.2.1]
  C0J00_08815: glutamine ABC transporter substrate-binding protein [K17073]
  C0J00_08820: ABC transporter [K17076]
  C0J00_02290: branched-chain amino acid ABC transporter substrate-binding protein [K01999]
  C0J00_02295: branched-chain amino acid ABC transporter permease [K01997]
  C0J00_02300: branched-chain amino acid ABC transporter permease [K01998]
  C0J00_02305: ABC transporter ATP-binding protein [K01995]
  C0J00_02310: ABC transporter ATP-binding protein [K01996]
  C0J00_01890: O-sialoglycoprotein endopeptidase [K02073]
  C0J00_04955: O-sialoglycoprotein endopeptidase [K02073]
  C0J00_01905: methionine ABC transporter permease [K02072]
  C0J00_01900: methionine ABC transporter ATP-binding protein [K02071]
  C0J00_01450: peptide ABC transporter ATP-binding protein [K15580]
  C0J00_01475: ABC transporter substrate-binding protein [K15580]
  C0J00_09060: ABC transporter substrate-binding protein [K15580]
  C0J00_01455: peptide ABC transporter permease [K15581]
  C0J00_01480: peptide ABC transporter permease [K15581]
  C0J00_01460: ABC transporter permease [K15582]
  C0J00_01485: ABC transporter permease [K15582]
  C0J00_01465: ABC transporter ATP-binding protein [K15583]
  C0J00_01490: ABC transporter ATP-binding protein [K15583]
  C0J00_01470: peptide ABC transporter ATP-binding protein [K10823]
  C0J00_01495: ABC transporter ATP-binding protein [K10823]
  C0J00_05050: adhesion protein [K09815]
  C0J00_06670: zinc-binding protein AdcA [K09815]
  C0J00_00755: zinc ABC transporter permease [K09816]
  C0J00_00750: zinc ABC transporter ATP-binding protein [K09817; EC 7.2.2.20]
  C0J00_07710: metal transporter [K11707]
  C0J00_07700: zinc ABC transporter permease [K11708]
  C0J00_07695: metal ABC transporter permease [K11709]
  C0J00_07705: manganese ABC transporter ATP-binding protein [K11710; EC 7.2.2.5]
  C0J00_09630: biotin transporter BioY [K03523]
  C0J00_01225: energy-coupling factor transporter transmembrane protein EcfT [K16785]
  C0J00_10280: cobalt ABC transporter permease [K16785]
  C0J00_10290: energy-coupling factor transporter ATPase [K16786; EC 7.-.-.-]
  C0J00_10285: energy-coupling factor transporter ATPase [K16787; EC 7.-.-.-]
  C0J00_06865: lantibiotic immunity ABC transporter MutE/EpiE family permease subunit [K20491]
  C0J00_06860: lantibiotic immunity ABC transporter MutG family permease subunit [K20492]
  C0J00_06870: lantibiotic ABC transporter ATP-binding protein [K20490]
  C0J00_04975: ABC transporter permease [K19084]
  C0J00_04970: ABC transporter ATP-binding protein [K19083]
  C0J00_06875: cell division protein FtsX [K09811]
  ftsE (C0J00_06880): cell division ATP-binding protein FtsE [K09812]
  C0J00_07670: multidrug ABC transporter permease/ATP-binding protein [K18889]
  C0J00_07665: multidrug ABC transporter ATP-binding protein [K18890]
  C0J00_03455: multidrug ABC transporter ATP-binding protein [K18887]
  C0J00_04200: multidrug ABC transporter ATP-binding protein [K18887]
  C0J00_05200: multidrug ABC transporter ATP-binding protein [K18887]
  C0J00_03460: multidrug ABC transporter ATP-binding protein [K18888]
  C0J00_04205: ABC transporter [K18888]
  C0J00_05195: sugar ABC transporter ATP-binding protein [K18888]
  C0J00_07185: peptide ABC transporter ATP-binding protein [K20344]
  msr (C0J00_06460): Msr family ABC-F type ribosomal protection protein [K18231]
